Organism: Digitaria exilis
Source: MapMan bin assignment (PLAZA 5.0)

Genes assigned to this bin (51):
Dexi7B01G0022720, Dexi4B01G0022150, Dexi4A01G0006950, Dexi7B01G0023350, Dexi3B01G0030970, Dexi4A01G0020820, Dexi5B01G0037350, Dexi4B01G0023450, Dexi4A01G0021520, Dexi8A01G0011040, Dexi1A01G0020990, Dexi3A01G0019010, Dexi5A01G0000460, Dexi7B01G0024620, Dexi3A01G0035350, Dexi7B01G0013640, Dexi1B01G0016040, Dexi1A01G0005080, Dexi5B01G0023020, Dexi5B01G0000460, Dexi1B01G0004870, Dexi4A01G0022680, Dexi9A01G0020400, Dexi6B01G0017180, Dexi8B01G0009960,
Dexi3A01G0029740, Dexi4B01G0020230, Dexi7A01G0024070, Dexi4B01G0022160, Dexi4B01G0020810, Dexi4A01G0022690, Dexi6A01G0018460, Dexi7A01G0022660, Dexi5A01G0022780, Dexi5B01G0027470, Dexi3B01G0019460, Dexi1B01G0003990, Dexi1B01G0019590, Dexi4B01G0007280, Dexi7A01G0012860, Dexi7A01G0007250, Dexi1B01G0003750, Dexi9B01G0019940, Dexi3B01G0016760, Dexi7B01G0008190, Dexi3B01G0037250, Dexi1A01G0003730, Dexi4A01G0024100, Dexi3A01G0016460, Dexi5A01G0027230,
Dexi5A01G0037470

MapMan bin: RNA biosynthesis > transcriptional regulation > B3  transcription factor superfamily > transcription factor (ARF)
Identifier: 15.5.5.1
Parent bin: RNA biosynthesis > transcriptional regulation > B3  transcription factor superfamily
